One subsystem of AGORA2 Fructobacillus pseudoficulneus DSM 15468, a genome-scale metabolic model of Fructobacillus pseudoficulneus DSM 15468, version 2.01: 5 reactions and 5 genes.

reaction | equation | compartment | EC | gene rule | PMID
hydroxyethylthiazole kinase | 4-Methyl-5-(2-hydroxyethyl)-thiazole + ATP => 4-Methyl-5-(2-phosphoethyl)-thiazole + ADP + proton | cytosol | 2.7.1.50 | BLW39_RS02145 | -
thiamine-phosphate diphosphorylase | 2-Methyl-4-amino-5-hydroxymethylpyrimidine diphosphate + 4-Methyl-5-(2-phosphoethyl)-thiazole + proton => Diphosphate + Thiamin monophosphate | cytosol | 2.5.1.3 | BLW39_RS02150 | -
hydroxymethylpyrimidine kinase (ATP) | 4-Amino-5-hydroxymethyl-2-methylpyrimidine + ATP => 4-Amino-2-methyl-5-phosphomethylpyrimidine + ADP + proton | cytosol | 2.7.1.49 | BLW39_RS02155 or BLW39_RS00245 | -
phosphomethylpyrimidine kinase | 4-Amino-2-methyl-5-phosphomethylpyrimidine + ATP => 2-Methyl-4-amino-5-hydroxymethylpyrimidine diphosphate + ADP | cytosol | 2.7.4.7 | BLW39_RS00245 or BLW39_RS02155 | -
Thiamin Pyrophosphokinase (Ec 2.7.6.2) | ATP + Thiamin => AMP + proton + Thiamine diphosphate | cytosol | 2.7.6.2 | BLW39_RS03075 | -

Genes: BLW39_RS02145, BLW39_RS02155, BLW39_RS00245, BLW39_RS03075, BLW39_RS02150

Subsystem: Thiamine metabolism